Methylglyoxal degradation in Mesorhizobium tianshanense

Class: Secondary metabolite metabolism. Proteins placed by automatic annotation (unreviewed entries).

Sub-pathway: (R)-lactate from methylglyoxal
Step 2 of 2: hydroxyacylglutathione hydrolase (EC 3.1.2.6). Genes: gloB (IQ26_04052, A0A562NN38)
  an S-(2-hydroxyacyl)glutathione + H2O = a 2-hydroxy carboxylate + glutathione + H(+) [RHEA:21864]

Not placed at a step:
Other members. Genes: IQ26_01274 (A0A562P945)
